# RNA biosynthesis > RNA polymerase III-dependent transcription > regulatory protein (MAF1)

Organism: Oryza alta
Source: MapMan bin assignment (PLAZA 5.0)

Genes assigned to this bin (4):
GWHGAZTO031947, GWHGAZTO018317, GWHGAZTO045937, GWHGAZTO069906

Identifier: 15.4.7
Parent bin: RNA biosynthesis > RNA polymerase III-dependent transcription
